seleno-amino acid detoxification and volatilization III

Organism: Linum usitatissimum
Source: FlaxCyc enzyme list, placed on PMN pathways by enzyme name (computationally predicted pathway/genome database)

Identifier: PWY-6933
Synonyms: Se volatilization III; Se-amino acid detoxification and volatilization III; selenium volatilization III; seleno-compound volatilization III; dimethyldiselenide biosynthesis; DMeDSe biosynthesis; DMDSe biosynthesis
Pathway class: Seleno-Amino Acid Detoxification
Linked pathways: L-selenocysteine -> seleno-amino acid biosynthesis (plants)
Evidence in the reference record: computational

Summary (from the reference record of this pathway):
General Background Selenium is an essential micronutrient for animals and humans but has not yet been proven to be an essential micronutrient for land plants [PMID 11683552, 16307305]. There is evidence, however, of Chlamydomonas proteins that contains a selenocysteine residue suggesting that algal species might also require Se0 [PMID 17105189, 12110581]. The health requirement of Se0 for humans and animals can be met by crops and forage plants that contain selenocompounds. Helianthus annuus among the oilseed crops was shown to be a good source for this micronutrient [PMID 15012198]. In addition, there is evidence that certain seleno-compounds, including selenomethylselenocysteine, have anti-carcinogenic properties [PMID 21213327, 14748935]. Despite its importance as a micronutrient, higher concentrations of Se0 are toxic to humans, other animals, and plants largely because transporters and enzymes involved in sulfur and sulfo-compound metabolism can often erroneously substitute Se0 for sulfur and can misincorporate seleno-amino acids into proteins [PMID 21913064, 12753978, 16661781]. In general, plants take up both selenate and selenite from soil. A series of reduction steps converts selenate to selenide / hydrogen selenide and this is assimilated into the seleno-amino acids selenocysteine and selenomethionine [PMID 19309459]. In Se accumulator plants, these seleno-amino acids may be modified to create organic seleno-compounds for storage. Seasonal weeds like Silene gallica and Avena sterilis ludoviciana along with perennial weeds like Cirsium arvense employ this strategy and accumulate high amounts of Se0 [PMID 19800657]. Se accumulation can help to protect plants against attacks by prairie dogs, insects, and fungi (see refs in [PMID 21628258]). Other plants, like Arabidopsis thaliana col generate seleno-compounds as well, but rather than storing them, they transform them into less toxic volatile compounds such as dimethyl diselenide (DMDSe) that can then be released from the plants [PMID 10759525]. This process is also called phytovolatilization [PMID 19656903]. While these strategies directly benefit the plants that employ them, they can also be put to use for the phytoremediation of seleniferous soils that contain dangerously high amounts of Se0. Numerous insights into endogenous seleno-compound metabolism in plants have been gained through efforts to engineer plants that show improved selenium phytoremediation abilities [PMID 15005814, 19800657, 19893365, 17445958, 10759525]. About this pathway To reduce the risk of misincorporating selenocysteine into proteins, this compound can be methylated to form the non-coding seleno-amino acid selenomethylselenocysteine. Some Se hyperaccumulating plants may contain very high levels of this compound. In addition Se-non-accumulators and accumulators may also further metabolize selenomethylselenocysteine to produce the volatile dimethyl diselenide. For example, this compound, and not dimethyl selenide appears to be the only seleno-volatile compound produced by the hyperaccumulator Astragalus bisulcatus whereas both are made by Brassica juncea [PMID 14671009]. The exact steps involved in this pathway have not been elucidated. It is possible that a series of reactions involving first a selenium methylselenocysteine selenoxide intermediate and then a methaneseleniol intermediate are required, similar to the enzymatic steps observed for dimethyldisulfide biosynthesis [PMID 16307305]. It is also possible that some of the selenocysteine can be shunted toward dimethyl selenide production if enzymes such as the bacterial thiopurine methyltransferase are found to occur in plants [PMID 12003960, 16307305]. Selenocysteine may also be used to form L-γ-glutamyl-Se-methylselenocysteine as this compound has been seen to accumulate in Arabidopsis over-expressing a selenocysteine methyltransferase enzyme and natively, in the hyperaccumulator Astragalus bisulcatus [PMID 5370015, 16307305].

Reaction steps:
1. L-selenocysteine + S-adenosyl-L-methionine => Se-methyl-L-selenocysteine + S-adenosyl-L-homocysteine + H+ (EC 2.1.1.280; RXN-11061)
   enzyme: selenocysteine methyltransferase, encoded by LUS10034320.G, LUS10006901.G, LUS10014686.G, LUS10041451.G
2. Se-methyl-L-selenocysteine + H2O => methaneselenol + pyruvate + ammonium (EC 4.4.1.11; RXN-11063)
   no enzyme is linked to this step in the database

Genes (4): LUS10034320.G, LUS10006901.G, LUS10014686.G, LUS10041451.G
